cytokinins degradation

Organism: Cucumis sativus
Source: CucumberCyc enzyme list, placed on PMN pathways by enzyme name (computationally predicted pathway/genome database)

Identifier: PWY-2841
Synonyms: Cytokinins oxidation
Pathway class: Cytokinin Degradation; Metabolic Clusters
Evidence in the reference record: author statement, experimental
References: PMID 11154345, 12721786

Summary (from the reference record of this pathway):
Cytokinins, which are N6-substituted purine derivatives, are a class of plant hormones that plays important physiological roles in plants, from promotion of cell division, to release of lateral buds from apical dominance or delay of senescence. Cytokinin homeostasis is regulated by the rate of biosynthesis, import, conjugation (mainly in the form of glycosides) and degradation. Cytokinins are irreversibly degraded by cytokinin oxidases which catalyse cleavage of the N6-isopentenyl-side chain resulting in formation of adenine-type compounds. Cytokinins isopentenyladenine, zeatins and their ribosides are cleaved in a single enzymatic step by oxidative side chain cleavage. This activity has been recorded in many plants and is thought to plant a key role in controlling cytokinin levels in plants.

Reactions in order:
1. trans-zeatin riboside + H2O + FAD + H+ => adenosine + 3-methyl-4-trans-hydroxy-2-butenal + FADH2 (EC 1.5.99; RXN-4681)
   no enzyme is linked to this step in the database
2. cis-zeatin + H2O + FAD + H+ => 3-methyl-4-cis-hydroxy-2-butenal + adenine + FADH2 (EC 1.5.99; RXN-4662)
   no enzyme is linked to this step in the database
3. trans-zeatin + H2O + FAD + H+ => adenine + 3-methyl-4-trans-hydroxy-2-butenal + FADH2 (EC 1.5.99; RXN-4661)
   enzyme: trans-zeatin:FAD oxidoreductase, encoded by Cucsa.117040, Cucsa.117050, Cucsa.155270, Cucsa.155280
4. isopentenyl adenosine + H2O + FAD + H+ => adenosine + 3-methylbut-2-enal + FADH2 (EC 1.5.99; RXN-4641)
   no enzyme is linked to this step in the database
5. N6-dimethylallyladenine + FAD + H2O + H+ => 3-methylbut-2-enal + adenine + FADH2 (EC 1.5.99; RXN-4621)
   enzyme: isopentenyladenine:FAD oxidoreductase, encoded by Cucsa.117040, Cucsa.117050, Cucsa.338280, Cucsa.338290, Cucsa.155270, Cucsa.155280, Cucsa.166070, Cucsa.018150

Genes (8): Cucsa.117040, Cucsa.117050, Cucsa.155270, Cucsa.155280, Cucsa.338280, Cucsa.338290, Cucsa.166070, Cucsa.018150
